Coenzyme F0 biosynthesis in Streptomyces mimosae

Class: Cofactor biosynthesis. Proteins placed by automatic annotation (unreviewed entries).

Member: 5-amino-6-(D-ribitylamino)uracil--L-tyrosine 4-hydroxyphenyl transferase (EC 2.5.1.147); 7,8-didemethyl-8-hydroxy-5-deazariboflavin synthase (EC 4.3.1.32). Genes: FH607_016430 (A0A5N6A8Z7)
  5-amino-6-(D-ribitylamino)uracil + L-tyrosine + S-adenosyl-L-methionine = 5-amino-5-(4-hydroxybenzyl)-6-(D-ribitylimino)-5,6-dihydrouracil + 2-iminoacetate + 5'-deoxyadenosine + L-methionine + H(+) [RHEA:55200]
  5-amino-5-(4-hydroxybenzyl)-6-(D-ribitylimino)-5,6-dihydrouracil + S-adenosyl-L-methionine = 7,8-didemethyl-8-hydroxy-5-deazariboflavin + 5'-deoxyadenosine + L-methionine + NH4(+) + H(+) [RHEA:55204]
